MapMan bin: DNA damage response > mismatch repair (MMR) > MSH2-x mismatch repair heterodimer components > component MSH7
Species: Manihot esculenta
Database: MapMan bin assignment (MapMan store resource 540)
Identifier: 14.7.1.4
Parent bin: DNA damage response > mismatch repair (MMR) > MSH2-x mismatch repair heterodimer components

Genes assigned to this bin (1):
- LOC110611202 (DNA mismatch repair protein MSH7)
